Agmatine biosynthesis in Chiayiivirga flava

Class: Amine and polyamine biosynthesis. Proteins placed by automatic annotation (unreviewed entries).

Sub-pathway: agmatine from L-arginine
Step 1 of 1: arginine decarboxylase (EC 4.1.1.19). Genes: speA (HNQ52_001311, A0A7W8D6V0)
  L-arginine + H(+) = agmatine + CO2 [RHEA:17641]
